Succinyl-CoA degradation in Fibroporia radiculosa

Class: Ketone metabolism. Proteins placed by automatic annotation (unreviewed entries).

Sub-pathway: acetoacetyl-CoA from succinyl-CoA
Step 1 of 1: 3-oxoacid CoA-transferase (EC 2.8.3.5). Genes: FIBRA_04141 (J4GNY1), FIBRA_04142 (J4IA04)
  a 3-oxo acid + succinyl-CoA = a 3-oxoacyl-CoA + succinate [RHEA:24564]
